CDP-diacylglycerol biosynthesis in Capsicum annuum

Class: Phospholipid metabolism. Proteins placed by automatic annotation (unreviewed entries).

Sub-pathway: CDP-diacylglycerol from sn-glycerol 3-phosphate
Step 1 of 3: glycerol-3-phosphate 1-O-acyltransferase (EC 2.3.1.15). Genes: Q7XYH5, T459_00924 (A0A2G3AFN0)
  sn-glycerol 3-phosphate + an acyl-CoA = a 1-acyl-sn-glycero-3-phosphate + CoA [RHEA:15325]
Step 2 of 3: 1-acylglycerol-3-phosphate O-acyltransferase (EC 2.3.1.51). Genes: T459_31795 (A0A1U8E7C8), T459_26610 (A0A2G2YP29), T459_13184 (A0A2G2ZS19), T459_08751 (A0A2G2ZXG2)
  a 1-acyl-sn-glycero-3-phosphate + an acyl-CoA = a 1,2-diacyl-sn-glycero-3-phosphate + CoA [RHEA:19709]
Step 3 of 3: phosphatidate cytidylyltransferase (EC 2.7.7.41). Genes: T459_07939 (A0A1U8G5A6), T459_11077 (A0A1U8GH76), T459_20846 (A0A2G2Z5U2), T459_03321 (A0A2G3AMJ8)
  a 1,2-diacyl-sn-glycero-3-phosphate + CTP + H(+) = a CDP-1,2-diacyl-sn-glycerol + diphosphate [RHEA:16229]

Not placed at a step:
Other members. Genes: T459_06016 (A0A1U8FV19), T459_20076 (A0A2G2Z3M7)
